Organism: Arabidopsis thaliana
Source: MapMan bin assignment (PLAZA 5.0)

Genes assigned to this bin (4):
- ARLA1A (ADP-ribosylation factor-like A1A)
- ARLA1B (ADP-ribosylation factor-like A1B)
- ARLA1C (ADP-ribosylation factor-like A1C)
- ARLA1D (ADP-ribosylation factor-like A1D)

MapMan bin: External stimuli response > virus > tobamovirus multiplication > small GTPase (ARL8)
Identifier: 26.11.2.4
Parent bin: External stimuli response > virus > tobamovirus multiplication
